Exchange and demand reactions in Mycolicibacterium llatzerense
Subsystem of 280871.6 (emmamglass/ProbioticsAndWomensHealth), a genome-scale metabolic model of Mycolicibacterium llatzerense. It holds 45 reactions.

Boundary reactions, extracellular, both ways: Phosphate; Thiamin; Mn2+; Co2+; Folate; Nitrite; L-Tyrosine; Riboflavin; Ca2+; Fe2+; K+; L-Methionine; Sulfate; Pyridoxol; Na+; PAN; Mg; Oxaloacetate; Nicotinamide; L-Valine; BIOT; Citrate; Cl-; L-Tryptophan; L-Leucine; Nitrate; L-Phenylalanine; H2O; H+; L-Alanine; L-Arginine; L-Asparagine; L-Aspartate; L-Cysteine; L-Glutamine; L-Glutamate; Glycine; L-Histidine; L-Isoleucine; L-Lysine; L-Proline; L-Serine; L-Threonine; D-Glucose.

Boundary reactions, cytosol, leaves the system: Biomass.